Organism: Wolfiporia cocos MD-104 SS10. Proteins placed by automatic annotation (unreviewed entries).

Other members. Genes: WOLCODRAFT_139741 (A0A2H3IZF0)

Pathway: ergosterol biosynthesis (steroid metabolism) in Wolfiporia cocos MD-104 SS10.
